Glycogen biosynthesis in Thyridium curvatum

Class: Glycan biosynthesis. Proteins placed by automatic annotation (unreviewed entries).

Member: glycogen(starch) synthase (EC 2.4.1.11). Genes: E0L32_001792 (A0A507ALZ8)
  [(1->4)-alpha-D-glucosyl](n) + UDP-alpha-D-glucose = [(1->4)-alpha-D-glucosyl](n+1) + UDP + H(+) [RHEA:18549]
Other members. Genes: E0L32_006423 (A0A507AZZ3), E0L32_012066 (A0A507BKJ2)
